One subsystem of EMBL GEMs Woodsholea maritima DSM 17123, a genome-scale metabolic model of Woodsholea maritima DSM 17123: 3 reactions and 2 genes.
The model file names no subsystems; reactions are grouped by the subsystem or pathway that their identifiers have in BiGG, VMH, KEGG or MetaCyc, so a group may be only a fragment of its pathway.

- Farnesyl diphosphate + 7 Isopentenyl diphosphate => 7 Diphosphate + All trans Decaprenyl diphosphate in the cytosol. Decaprenyl synthase (EC 2.5.1.91), encoded by WP_019961855.1.
- Isopentenyl diphosphate + All trans Decaprenyl diphosphate => Diphosphate + Undecaprenyl diphosphate in the cytosol. Undecaprenyl-diphosphate synthase, encoded by WP_019961855.1.
- 2-C-methyl-D-erythritol 2,4-cyclodiphosphate + H+ => 1-hydroxy-2-methyl-2-(E)-butenyl 4-diphosphate + H2O in the cytosol. 2C-methyl-D-erythritol 2,4 cyclodiphosphate dehydratase, encoded by WP_019962303.1.

Subsystem: Polyprenyl Metabolism